AMP biosynthesis via de novo pathway in Fusarium kuroshium

Class: Purine metabolism. Proteins placed by automatic annotation (unreviewed entries).

Sub-pathway: AMP from IMP
Step 1 of 2: adenylosuccinate synthase (EC 6.3.4.4). Genes: CDV36_010343 (A0A3M2RXJ6), CDV36_010344 (A0A3M2RXQ2)
  IMP + L-aspartate + GTP = N(6)-(1,2-dicarboxyethyl)-AMP + GDP + phosphate + 2 H(+) [RHEA:15753]
